Galactose metabolism - Drosophila serrata
KEGG pathway dsr00052
Organism: Drosophila serrata (Eukaryotes > Animals > Insects > Diptera)
Derived from the reference map by orthology, which does not show that the pathway is active here.
Class: Metabolism > Carbohydrate metabolism

Galactose degradation, Leloir pathway, galactose => alpha-D-glucose-1P (module M00632, partly present):
(1) D-Galactose <=> alpha-D-Galactose (R10619, EC 5.1.3.3). Catalysed by aldose 1-epimerase: 110179819, 110179827, 110184750, 110186563.
(2) alpha-D-Galactose => alpha-D-Galactose 1-phosphate. Reaction R01092. No gene is listed for this step.
(3) alpha-D-Galactose 1-phosphate + UDP-glucose <=> UDP-alpha-D-galactose + D-Glucose 1-phosphate. UDP-glucose + alpha-D-Galactose 1-phosphate <=> D-Glucose 1-phosphate + UDP-alpha-D-galactose (R00955, EC 2.7.7.12). Catalysed by UDPglucose--hexose-1-phosphate uridylyltransferase: Galt (110186034).
(4) UDP-alpha-D-galactose <=> UDP-glucose. UDP-glucose <=> UDP-alpha-D-galactose (R00291, EC 5.1.3.2). Catalysed by UDP-glucose 4-epimerase: Gale (110183656).

Further reactions:
- D-Galactose <=> Galactitol. D-Galactose + NADH + H+ <=> Galactitol + NAD+ (R01093, EC 1.1.1.21). Catalysed by aldehyde reductase: Akr1B (110181229), 110181252, 110183645, 110189344, 110190807.
- D-Tagatose 6-phosphate <=> D-Tagatose 1,6-bisphosphate. D-Tagatose 6-phosphate + ATP <=> D-Tagatose 1,6-bisphosphate + ADP (R03236, EC 2.7.1.11). Catalysed by 6-phosphofructokinase 1: Pfk (110178005).
- D-Tagatose 6-phosphate <=> D-Tagatose 1,6-bisphosphate. CTP + D-Tagatose 6-phosphate <=> CDP + D-Tagatose 1,6-bisphosphate (R03237, EC 2.7.1.11). Catalysed by 6-phosphofructokinase 1: Pfk.
- D-Tagatose 6-phosphate <=> D-Tagatose 1,6-bisphosphate. UTP + D-Tagatose 6-phosphate <=> UDP + D-Tagatose 1,6-bisphosphate (R03238, EC 2.7.1.11). Catalysed by 6-phosphofructokinase 1: Pfk.
- D-Tagatose 6-phosphate <=> D-Tagatose 1,6-bisphosphate. ITP + D-Tagatose 6-phosphate <=> IDP + D-Tagatose 1,6-bisphosphate (R03239, EC 2.7.1.11). Catalysed by 6-phosphofructokinase 1: Pfk.
- D-Galactose <=> Galactitol. D-Galactose + NADPH + H+ <=> Galactitol + NADP+ (R01095, EC 1.1.1.21). Catalysed by aldehyde reductase: Akr1B, 110181252, 110183645, 110189344, 110190807.
- Lactose => alpha-D-Glucose + D-Galactose. Lactose + H2O <=> alpha-D-Glucose + D-Galactose (R01678, EC 3.2.1.23). Catalysed by beta-galactosidase: Ect3 (110176574), Gal (110185741).
- alpha-D-Glucose <=> alpha-D-Glucose 6-phosphate. ATP + alpha-D-Glucose <=> ADP + alpha-D-Glucose 6-phosphate (R01786, EC 2.7.1.1). Catalysed by hexokinase: Hex-C (110177801), Hex-A (110179390), Hex-t2 (110186185), Hex-t1 (110186195).
- alpha-D-Glucose 6-phosphate <=> alpha-D-Glucose. alpha-D-Glucose 6-phosphate + H2O <=> alpha-D-Glucose + Orthophosphate (R01788, EC 3.1.3.9). Catalysed by glucose-6-phosphatase: G6P (110185720).
- Sucrose => D-Glucose + D-Fructose. Sucrose + H2O <=> D-Fructose + D-Glucose (R00801, EC 3.2.1.20). Catalysed by alpha-glucosidase: Mal-A7 (110176120), 110176132, Mal-A4 (110176142), Mal-A1 (110176153), Mal-A3 (110176164), Mal-A2 (110176173), 110179932, 110179933, Mal-B2 (110183964), Mal-B1 (110183965), 110187632.
- D-Glucose 1-phosphate <=> UDP-glucose. UTP + D-Glucose 1-phosphate <=> Diphosphate + UDP-glucose (R00289, EC 2.7.7.9). Catalysed by UTP--glucose-1-phosphate uridylyltransferase: UGP (110190819).
- D-Glucose 1-phosphate <=> alpha-D-Glucose 6-phosphate (R00959, EC 5.4.2.2). Catalysed by phosphoglucomutase: Pgm2a (110188995), Pgm1 (110190813); phosphoglucomutase / phosphopentomutase: Pgm2b (110178483).
